Organism: Sorghum bicolor
Source: PlantRegMap (part 1 of 3)
Method: promoter scan with the factor's binding motif, no further support

Genes with the motif in their promoter (3646):
Sobic.001G290832, Sobic.010G095200, Sobic.006G188200, Sobic.002G035900, Sobic.009G237900, Sobic.001G281100, Sobic.002G175050, Sobic.009G100050, Sobic.002G189600, Sobic.002G322100, Sobic.004G340200, Sobic.002G011900, Sobic.003G399400, Sobic.002G166800, Sobic.001G019400, Sobic.003G180800, Sobic.008G102600, Sobic.001G312400, Sobic.002G193800, Sobic.001G015800, Sobic.003G195900, Sobic.003G184666, Sobic.006G199800, Sobic.006G004300, Sobic.008G045232,
Sobic.008G179500, Sobic.002G113500, Sobic.003G417100, Sobic.008G192200, Sobic.007G163001, Sobic.002G138800, Sobic.005G043700, Sobic.009G131200, Sobic.004G237600, Sobic.008G186100, Sobic.010G205000, Sobic.004G070900, Sobic.010G256300, Sobic.004G007600, Sobic.009G030300, Sobic.001G278700, Sobic.002G101000, Sobic.007G116300, Sobic.001G307900, Sobic.003G162400, Sobic.002G033500, Sobic.005G058500, Sobic.003G016000, Sobic.001G318100, Sobic.009G086200,
Sobic.001G220200, Sobic.009G132650, Sobic.001G461200, Sobic.009G031100, Sobic.001G002300, Sobic.003G128500, Sobic.007G131100, Sobic.003G435900, Sobic.001G178200, Sobic.003G385700, Sobic.002G194201, Sobic.009G116100, Sobic.001G280000, Sobic.002G035733, Sobic.009G083800, Sobic.003G037900, Sobic.003G175500, Sobic.010G041100, Sobic.003G435000, Sobic.003G203300, Sobic.007G033500, Sobic.003G036200, Sobic.004G029601, Sobic.001G009800, Sobic.003G002600,
Sobic.003G286200, Sobic.003G429000, Sobic.001G453600, Sobic.005G139150, Sobic.009G213950, Sobic.003G393700, Sobic.001G154900, Sobic.007G164300, Sobic.004G023100, Sobic.007G210700, Sobic.004G298800, Sobic.009G191800, Sobic.001G537500, Sobic.006G060800, Sobic.009G017800, Sobic.002G002500, Sobic.002G181900, Sobic.002G197100, Sobic.004G340100, Sobic.002G398901, Sobic.009G021000, Sobic.003G170200, Sobic.003G441200, Sobic.003G044500, Sobic.009G155500,
Sobic.003G198048, Sobic.007G175100, Sobic.006G196700, Sobic.001G253501, Sobic.003G164500, Sobic.005G143900, Sobic.010G173800, Sobic.003G211600, Sobic.004G032500, Sobic.005G048400, Sobic.001G193500, Sobic.003G260000, Sobic.009G043200, Sobic.001G258600, Sobic.002G120400, Sobic.010G001900, Sobic.010G005100, Sobic.008G107900, Sobic.006G040700, Sobic.003G444500, Sobic.001G380000, Sobic.005G207100, Sobic.002G017100, Sobic.003G344600, Sobic.005G024200,
Sobic.003G374600, Sobic.002G179200, Sobic.003G022400, Sobic.003G094850, Sobic.003G338400, Sobic.006G069000, Sobic.001G371900, Sobic.010G215201, Sobic.007G055300, Sobic.009G122300, Sobic.004G138200, Sobic.007G037200, Sobic.010G188500, Sobic.004G226200, Sobic.004G190100, Sobic.003G260200, Sobic.010G097700, Sobic.006G093400, Sobic.001G087000, Sobic.K016500, Sobic.004G135300, Sobic.010G043200, Sobic.008G080000, Sobic.004G203000, Sobic.001G398150,
Sobic.010G124900, Sobic.003G294800, Sobic.007G032500, Sobic.004G206100, Sobic.002G177000, Sobic.001G221000, Sobic.006G129300, Sobic.005G042000, Sobic.009G083600, Sobic.001G249700, Sobic.002G171500, Sobic.003G368000, Sobic.002G205000, Sobic.009G255100, Sobic.002G160200, Sobic.010G059000, Sobic.001G496900, Sobic.004G260000, Sobic.010G064000, Sobic.003G074000, Sobic.001G437400, Sobic.002G282600, Sobic.002G067100, Sobic.006G215900, Sobic.009G146500,
Sobic.006G276000, Sobic.005G150100, Sobic.001G276100, Sobic.004G207800, Sobic.006G271300, Sobic.008G170400, Sobic.010G277300, Sobic.002G412001, Sobic.009G018200, Sobic.K007200, Sobic.002G103900, Sobic.003G125701, Sobic.004G118900, Sobic.010G194400, Sobic.003G165251, Sobic.004G173500, Sobic.009G133100, Sobic.004G070150, Sobic.010G236500, Sobic.002G237500, Sobic.008G047600, Sobic.001G458200, Sobic.002G204050, Sobic.001G078600, Sobic.010G168000,
Sobic.003G272700, Sobic.006G184000, Sobic.001G249600, Sobic.008G015600, Sobic.010G119600, Sobic.007G076500, Sobic.004G070200, Sobic.003G199500, Sobic.010G008100, Sobic.010G135250, Sobic.010G152800, Sobic.002G121300, Sobic.003G193500, Sobic.008G101400, Sobic.002G000500, Sobic.002G369800, Sobic.002G173000, Sobic.001G498400, Sobic.002G312700, Sobic.004G155900, Sobic.006G252700, Sobic.003G379100, Sobic.004G176800, Sobic.003G151900, Sobic.003G272101,
Sobic.001G418000, Sobic.010G039401, Sobic.001G446500, Sobic.004G226400, Sobic.001G148300, Sobic.004G044100, Sobic.010G008600, Sobic.002G365200, Sobic.005G194200, Sobic.008G174400, Sobic.003G404200, Sobic.001G177100, Sobic.004G099900, Sobic.006G064200, Sobic.008G069700, Sobic.008G190800, Sobic.006G219900, Sobic.002G281800, Sobic.002G309800, Sobic.009G159500, Sobic.003G034600, Sobic.002G072700, Sobic.004G098200, Sobic.002G128101, Sobic.001G474900,
Sobic.001G297900, Sobic.003G012750, Sobic.002G179100, Sobic.003G108700, Sobic.003G127600, Sobic.005G152100, Sobic.004G276133, Sobic.010G146600, Sobic.003G445600, Sobic.006G264300, Sobic.003G163301, Sobic.002G399600, Sobic.005G231400, Sobic.002G105200, Sobic.003G440300, Sobic.001G110300, Sobic.001G351300, Sobic.004G339000, Sobic.007G040600, Sobic.009G150900, Sobic.009G229000, Sobic.004G015050, Sobic.002G176900, Sobic.010G056300, Sobic.001G028600,
Sobic.002G313300, Sobic.001G250200, Sobic.002G008100, Sobic.001G319400, Sobic.004G178100, Sobic.002G335600, Sobic.007G116400, Sobic.001G355850, Sobic.001G542200, Sobic.001G497900, Sobic.009G181500, Sobic.004G250500, Sobic.002G259200, Sobic.007G217900, Sobic.004G319500, Sobic.001G060401, Sobic.003G038901, Sobic.004G035200, Sobic.004G306700, Sobic.K004400, Sobic.001G010000, Sobic.009G162100, Sobic.006G070032, Sobic.010G019400, Sobic.007G082500,
Sobic.009G008900, Sobic.001G342400, Sobic.009G084500, Sobic.001G409800, Sobic.002G175300, Sobic.001G273000, Sobic.007G065300, Sobic.001G508800, Sobic.001G258200, Sobic.003G039300, Sobic.001G296700, Sobic.007G104932, Sobic.005G101800, Sobic.007G123600, Sobic.006G250500, Sobic.003G190600, Sobic.002G192200, Sobic.004G091900, Sobic.005G116000, Sobic.010G118500, Sobic.003G003700, Sobic.003G218200, Sobic.010G036301, Sobic.007G159700, Sobic.003G011200,
Sobic.006G281500, Sobic.002G372500, Sobic.001G152320, Sobic.003G093300, Sobic.003G354100, Sobic.004G128500, Sobic.003G023200, Sobic.009G204100, Sobic.002G047900, Sobic.008G186400, Sobic.004G071650, Sobic.003G063500, Sobic.001G085000, Sobic.010G110500, Sobic.004G231900, Sobic.009G114600, Sobic.006G007650, Sobic.003G294000, Sobic.010G234500, Sobic.003G211700, Sobic.007G007700, Sobic.001G013500, Sobic.004G269200, Sobic.007G176500, Sobic.009G080700,
Sobic.001G392800, Sobic.002G307000, Sobic.008G003200, Sobic.002G286150, Sobic.010G026775, Sobic.007G210200, Sobic.005G058900, Sobic.005G114201, Sobic.002G373100, Sobic.004G314000, Sobic.004G270800, Sobic.010G138700, Sobic.009G075400, Sobic.009G099200, Sobic.006G006900, Sobic.006G246001, Sobic.009G188700, Sobic.010G019800, Sobic.003G102800, Sobic.004G040350, Sobic.003G131100, Sobic.005G169700, Sobic.008G126500, Sobic.002G037600, Sobic.004G149800,
Sobic.003G286650, Sobic.010G016400, Sobic.005G165400, Sobic.001G235000, Sobic.003G202400, Sobic.007G052000, Sobic.K028900, Sobic.005G146966, Sobic.007G036000, Sobic.002G071400, Sobic.003G397200, Sobic.001G187100, Sobic.002G271100, Sobic.003G058500, Sobic.001G303675, Sobic.008G038000, Sobic.009G206700, Sobic.009G199100, Sobic.010G071900, Sobic.003G065501, Sobic.006G215600, Sobic.010G041600, Sobic.004G043750, Sobic.004G163100, Sobic.004G173400,
Sobic.004G263600, Sobic.001G193800, Sobic.004G336500, Sobic.007G168500, Sobic.003G094600, Sobic.002G276900, Sobic.007G004000, Sobic.005G228100, Sobic.008G172200, Sobic.001G256300, Sobic.005G077466, Sobic.006G066900, Sobic.001G206300, Sobic.001G174600, Sobic.002G320900, Sobic.009G072500, Sobic.001G198400, Sobic.004G356300, Sobic.006G124500, Sobic.007G053700, Sobic.002G248400, Sobic.009G034700, Sobic.006G238200, Sobic.006G020300, Sobic.008G191850,
Sobic.008G192800, Sobic.001G247600, Sobic.002G349100, Sobic.010G163150, Sobic.002G426201, Sobic.001G531400, Sobic.002G004100, Sobic.006G279100, Sobic.007G044900, Sobic.007G034200, Sobic.009G095300, Sobic.002G196700, Sobic.007G174701, Sobic.004G146500, Sobic.010G169200, Sobic.003G407200, Sobic.003G445900, Sobic.010G022500, Sobic.007G031200, Sobic.002G425900, Sobic.010G243600, Sobic.001G322000, Sobic.009G253950, Sobic.003G273200, Sobic.001G338500,
Sobic.002G246600, Sobic.007G116950, Sobic.001G076400, Sobic.006G268600, Sobic.002G176800, Sobic.008G120200, Sobic.005G057900, Sobic.009G062900, Sobic.004G190700, Sobic.009G011500, Sobic.006G041866, Sobic.002G151400, Sobic.007G142200, Sobic.003G060900, Sobic.001G111900, Sobic.003G429900, Sobic.005G150150, Sobic.004G253300, Sobic.001G535000, Sobic.006G039300, Sobic.001G270200, Sobic.009G092900, Sobic.008G173300, Sobic.008G063600, Sobic.008G068800,
Sobic.003G152600, Sobic.002G099000, Sobic.006G229500, Sobic.001G221350, Sobic.010G274300, Sobic.008G046600, Sobic.005G124200, Sobic.005G156800, Sobic.008G062500, Sobic.004G152900, Sobic.002G115500, Sobic.001G013800, Sobic.010G023700, Sobic.008G038100, Sobic.008G032200, Sobic.007G173200, Sobic.002G254250, Sobic.004G346400, Sobic.002G047366, Sobic.003G322200, Sobic.002G184500, Sobic.008G104400, Sobic.007G080720, Sobic.001G013900, Sobic.001G203600,
Sobic.002G164300, Sobic.003G087300, Sobic.003G274000, Sobic.004G248200, Sobic.005G035600, Sobic.002G007300, Sobic.007G142700, Sobic.001G071100, Sobic.001G072550, Sobic.001G499701, Sobic.001G167300, Sobic.007G224700, Sobic.005G042100, Sobic.009G005900, Sobic.002G023000, Sobic.009G194500, Sobic.010G259400, Sobic.001G441800, Sobic.010G176550, Sobic.007G134400, Sobic.010G237300, Sobic.008G075700, Sobic.004G318600, Sobic.010G015200, Sobic.001G461500,
Sobic.001G002800, Sobic.001G046700, Sobic.003G122300, Sobic.001G356300, Sobic.007G078900, Sobic.005G128550, Sobic.006G099900, Sobic.003G429101, Sobic.005G180800, Sobic.009G001900, Sobic.008G170250, Sobic.005G135533, Sobic.001G037100, Sobic.001G390300, Sobic.010G113100, Sobic.007G010100, Sobic.002G031600, Sobic.006G200400, Sobic.010G040500, Sobic.009G228800, Sobic.008G154000, Sobic.010G270900, Sobic.006G234000, Sobic.006G144300, Sobic.008G142200,
Sobic.001G109500, Sobic.007G063000, Sobic.003G220332, Sobic.008G140900, Sobic.010G199600, Sobic.009G107020, Sobic.005G210400, Sobic.010G243400, Sobic.009G187000, Sobic.008G064300, Sobic.001G227700, Sobic.001G282700, Sobic.007G071300, Sobic.006G179300, Sobic.006G176800, Sobic.003G306900, Sobic.005G221300, Sobic.001G039900, Sobic.008G017850, Sobic.010G219600, Sobic.009G054400, Sobic.006G045100, Sobic.005G204700, Sobic.004G267300, Sobic.003G372950,
Sobic.001G259300, Sobic.004G063500, Sobic.001G401600, Sobic.004G127350, Sobic.003G116800, Sobic.008G139500, Sobic.001G262000, Sobic.003G292700, Sobic.007G077200, Sobic.007G132000, Sobic.002G223650, Sobic.001G084700, Sobic.006G068400, Sobic.005G011900, Sobic.001G040500, Sobic.010G029300, Sobic.005G173100, Sobic.005G131800, Sobic.002G064900, Sobic.003G102500, Sobic.001G123500, Sobic.008G002500, Sobic.001G135800, Sobic.004G031100, Sobic.009G042800,
Sobic.010G180300, Sobic.002G052700, Sobic.007G101900, Sobic.002G063850, Sobic.009G183101, Sobic.001G538866, Sobic.009G256800, Sobic.002G246400, Sobic.004G290800, Sobic.005G200300, Sobic.004G007800, Sobic.003G099300, Sobic.002G081100, Sobic.009G026300, Sobic.001G460000, Sobic.010G118800, Sobic.003G259500, Sobic.008G175966, Sobic.006G028100, Sobic.001G383200, Sobic.002G126400, Sobic.006G262001, Sobic.002G158500, Sobic.002G209100, Sobic.008G119400,
Sobic.010G265500, Sobic.002G133900, Sobic.006G163700, Sobic.001G308200, Sobic.008G007700, Sobic.004G271900, Sobic.005G223925, Sobic.002G216650, Sobic.007G045500, Sobic.010G276400, Sobic.003G090700, Sobic.006G127000, Sobic.005G182100, Sobic.009G111901, Sobic.001G423100, Sobic.003G055900, Sobic.003G440900, Sobic.008G117900, Sobic.008G131200, Sobic.009G176900, Sobic.001G466800, Sobic.004G086150, Sobic.006G202800, Sobic.010G269000, Sobic.010G132800,
Sobic.002G073250, Sobic.001G458600, Sobic.009G106300, Sobic.003G080700, Sobic.005G103400, Sobic.010G276900, Sobic.004G042900, Sobic.007G065700, Sobic.002G081400, Sobic.001G462600, Sobic.002G021600, Sobic.001G135100, Sobic.001G068200, Sobic.003G035700, Sobic.002G078400, Sobic.002G116500, Sobic.003G245401, Sobic.003G291700, Sobic.006G195700, Sobic.005G026700, Sobic.003G395400, Sobic.006G222000, Sobic.002G036800, Sobic.009G084000, Sobic.004G204300,
Sobic.003G255850, Sobic.005G179100, Sobic.001G381500, Sobic.004G046200, Sobic.002G390300, Sobic.002G430500, Sobic.002G323900, Sobic.007G001200, Sobic.010G125700, Sobic.005G196600, Sobic.005G147400, Sobic.003G376200, Sobic.002G130900, Sobic.003G179000, Sobic.009G052500, Sobic.002G057600, Sobic.004G113800, Sobic.005G144800, Sobic.004G338500, Sobic.009G245400, Sobic.004G341300, Sobic.001G056800, Sobic.004G330900, Sobic.009G130600, Sobic.005G175300,
Sobic.010G042800, Sobic.005G039000, Sobic.004G261300, Sobic.004G057700, Sobic.007G032200, Sobic.003G357232, Sobic.005G156400, Sobic.003G108401, Sobic.001G478400, Sobic.010G095800, Sobic.006G163401, Sobic.004G040100, Sobic.004G103600, Sobic.008G120450, Sobic.001G043700, Sobic.004G012200, Sobic.003G142300, Sobic.002G215100, Sobic.010G259900, Sobic.006G024450, Sobic.001G166800, Sobic.003G180600, Sobic.002G162800, Sobic.002G156200, Sobic.004G145300,
Sobic.008G126300, Sobic.005G199200, Sobic.010G145100, Sobic.003G132300, Sobic.003G197800, Sobic.002G421800, Sobic.001G542700, Sobic.002G007700, Sobic.007G086701, Sobic.003G306000, Sobic.009G222500, Sobic.001G191700, Sobic.009G032900, Sobic.007G114000, Sobic.002G249800, Sobic.004G264300, Sobic.005G178100, Sobic.001G241200, Sobic.002G049800, Sobic.003G379200, Sobic.004G136701, Sobic.005G046001, Sobic.009G180000, Sobic.001G191500, Sobic.006G234200,
Sobic.004G283600, Sobic.005G187900, Sobic.002G204100, Sobic.006G240650, Sobic.004G102301, Sobic.003G272200, Sobic.008G095200, Sobic.008G002201, Sobic.002G370900, Sobic.005G231800, Sobic.005G198700, Sobic.004G003501, Sobic.007G138200, Sobic.009G070400, Sobic.002G166400, Sobic.007G072200, Sobic.001G095200, Sobic.002G203100, Sobic.005G046700, Sobic.006G276100, Sobic.010G209300, Sobic.003G219400, Sobic.006G072501, Sobic.001G114500, Sobic.007G195400,
Sobic.005G101200, Sobic.007G173400, Sobic.002G396100, Sobic.001G036400, Sobic.003G154800, Sobic.009G105300, Sobic.002G081900, Sobic.007G218200, Sobic.002G323400, Sobic.007G173150, Sobic.004G124200, Sobic.009G205300, Sobic.001G387300, Sobic.001G372200, Sobic.004G281200, Sobic.005G196950, Sobic.010G194500, Sobic.001G098100, Sobic.001G277600, Sobic.004G237400, Sobic.006G062400, Sobic.002G340100, Sobic.006G157600, Sobic.006G112700, Sobic.002G025400,
Sobic.003G032600, Sobic.001G086100, Sobic.003G046700, Sobic.006G153900, Sobic.009G149300, Sobic.004G182201, Sobic.001G342800, Sobic.004G065900, Sobic.001G148700, Sobic.005G217000, Sobic.009G179200, Sobic.009G052100, Sobic.003G102200, Sobic.009G115700, Sobic.001G001900, Sobic.006G100600, Sobic.009G158600, Sobic.007G015900, Sobic.001G202400, Sobic.009G146100, Sobic.009G073800, Sobic.003G162500, Sobic.002G233800, Sobic.002G170900, Sobic.001G511300,
Sobic.008G186200, Sobic.009G049850, Sobic.005G067933, Sobic.005G018500, Sobic.006G113800, Sobic.010G104200, Sobic.004G349800, Sobic.010G095100, Sobic.001G375400, Sobic.005G059200, Sobic.005G118700, Sobic.005G086400, Sobic.008G141501, Sobic.001G243732, Sobic.002G154600, Sobic.005G048900, Sobic.007G106800, Sobic.008G006500, Sobic.002G209300, Sobic.004G324350, Sobic.001G526800, Sobic.005G073600, Sobic.007G169700, Sobic.003G220500, Sobic.007G023700,
Sobic.001G180300, Sobic.004G078600, Sobic.008G067900, Sobic.002G216600, Sobic.007G077700, Sobic.009G049800, Sobic.010G017800, Sobic.006G018300, Sobic.009G251500, Sobic.003G057600, Sobic.009G256500, Sobic.006G260500, Sobic.003G057500, Sobic.010G092400, Sobic.005G196400, Sobic.008G100950, Sobic.003G134500, Sobic.003G010033, Sobic.001G227500, Sobic.005G211900, Sobic.009G116832, Sobic.009G257400, Sobic.004G023733, Sobic.001G512300, Sobic.001G095366,
Sobic.009G039200, Sobic.002G224500, Sobic.001G221400, Sobic.010G166600, Sobic.001G359300, Sobic.001G310200, Sobic.005G207800, Sobic.001G504900, Sobic.002G045300, Sobic.002G221800, Sobic.003G049700, Sobic.001G000800, Sobic.006G121000, Sobic.009G227000, Sobic.001G403700, Sobic.007G036300, Sobic.008G159800, Sobic.005G171800, Sobic.003G133700, Sobic.005G111900, Sobic.009G019800, Sobic.001G043800, Sobic.006G254600, Sobic.004G320600, Sobic.004G353650,
Sobic.005G126501, Sobic.005G145400, Sobic.008G024300, Sobic.001G230000, Sobic.002G116200, Sobic.009G193400, Sobic.001G499000, Sobic.009G055966, Sobic.003G214200, Sobic.003G134800, Sobic.007G091800, Sobic.002G150932, Sobic.009G060100, Sobic.005G168100, Sobic.002G331300, Sobic.007G117200, Sobic.004G347200, Sobic.007G042800, Sobic.010G196000, Sobic.001G413300, Sobic.002G319600, Sobic.003G437200, Sobic.008G113300, Sobic.006G120400, Sobic.006G267200,
Sobic.004G078900, Sobic.004G206800, Sobic.004G349700, Sobic.003G330500, Sobic.006G173800, Sobic.002G423700, Sobic.005G164000, Sobic.010G139400, Sobic.001G454850, Sobic.007G060500, Sobic.002G115600, Sobic.002G019200, Sobic.010G163200, Sobic.004G089500, Sobic.003G308200, Sobic.009G254100, Sobic.K030200, Sobic.006G170700, Sobic.006G050300, Sobic.008G148300, Sobic.002G372400, Sobic.005G101300, Sobic.003G297100, Sobic.006G218200, Sobic.003G416800,
Sobic.005G064700, Sobic.001G210900, Sobic.002G047100, Sobic.004G134900, Sobic.001G028100, Sobic.004G159600, Sobic.007G047500, Sobic.003G055200, Sobic.010G029200, Sobic.002G381100, Sobic.004G286100, Sobic.010G192700, Sobic.001G444300, Sobic.001G008900, Sobic.001G382500, Sobic.009G103400, Sobic.010G011700, Sobic.008G008000, Sobic.002G074700, Sobic.002G223600, Sobic.003G415800, Sobic.005G004300, Sobic.004G107200, Sobic.009G220933, Sobic.001G321200,
Sobic.003G109200, Sobic.007G202600, Sobic.005G230900, Sobic.006G047900, Sobic.006G013100, Sobic.003G001300, Sobic.007G183700, Sobic.004G092200, Sobic.008G009700, Sobic.001G510800, Sobic.009G237600, Sobic.006G141900, Sobic.002G334400, Sobic.006G258300, Sobic.003G440500, Sobic.002G281600, Sobic.005G002100, Sobic.008G089900, Sobic.009G139000, Sobic.001G239500, Sobic.004G002200, Sobic.006G038951, Sobic.010G075700, Sobic.007G193000, Sobic.009G080500,
Sobic.002G136900, Sobic.004G076850, Sobic.007G100100, Sobic.004G307900, Sobic.002G413800, Sobic.009G012550, Sobic.008G049250, Sobic.003G395450, Sobic.003G058600, Sobic.001G341001, Sobic.009G013900, Sobic.004G247400, Sobic.008G191100, Sobic.008G127300, Sobic.003G233332, Sobic.004G321200, Sobic.001G342000, Sobic.010G132500, Sobic.001G507900, Sobic.008G085350, Sobic.006G206500, Sobic.001G334300, Sobic.002G350100, Sobic.007G115300, Sobic.007G224200,
Sobic.004G097100, Sobic.005G093400, Sobic.004G343700, Sobic.002G313700, Sobic.008G131900, Sobic.001G127700, Sobic.001G228700, Sobic.004G074900, Sobic.007G092500, Sobic.010G077200, Sobic.002G181066, Sobic.004G109750, Sobic.002G410850, Sobic.008G142500, Sobic.003G119200, Sobic.006G261600, Sobic.004G081000, Sobic.001G136900, Sobic.007G004300, Sobic.001G372400, Sobic.006G006800, Sobic.004G303900, Sobic.003G324100, Sobic.005G147032, Sobic.004G186400,
Sobic.003G312200, Sobic.009G147400, Sobic.010G050800, Sobic.005G155600, Sobic.001G189700, Sobic.003G445500, Sobic.003G386100, Sobic.009G216300, Sobic.009G191700, Sobic.002G377000, Sobic.002G018166, Sobic.003G082950, Sobic.004G011300, Sobic.006G206100, Sobic.008G180900, Sobic.001G012200, Sobic.004G325600, Sobic.001G481900, Sobic.007G040700, Sobic.003G335300, Sobic.003G032800, Sobic.005G070101, Sobic.007G170700, Sobic.009G012400, Sobic.004G042300,
Sobic.009G071700, Sobic.009G089700, Sobic.004G063900, Sobic.008G118800, Sobic.009G059400, Sobic.001G046600, Sobic.002G268700, Sobic.010G010600, Sobic.009G252300, Sobic.010G218800, Sobic.005G231300, Sobic.010G166800, Sobic.006G278800, Sobic.010G067300, Sobic.001G192000, Sobic.004G095000, Sobic.007G222800, Sobic.002G359500, Sobic.004G325100, Sobic.008G022800, Sobic.004G163600, Sobic.005G200600, Sobic.003G034000, Sobic.004G071750, Sobic.007G123400,
Sobic.006G004200, Sobic.001G300800, Sobic.003G189466, Sobic.005G080200, Sobic.003G344900, Sobic.003G021800, Sobic.003G391600, Sobic.004G030300, Sobic.001G430400, Sobic.001G519100, Sobic.001G033500, Sobic.001G290200, Sobic.008G054100, Sobic.008G065700, Sobic.001G348500, Sobic.003G435200, Sobic.001G012500, Sobic.007G039700, Sobic.010G133300, Sobic.001G141333, Sobic.002G120300, Sobic.010G157700, Sobic.007G182900, Sobic.004G294100, Sobic.010G279450,
Sobic.004G111100, Sobic.007G208100, Sobic.001G179400, Sobic.003G079900, Sobic.007G189800, Sobic.005G211500, Sobic.005G173532, Sobic.001G146301, Sobic.008G024000, Sobic.006G073800, Sobic.010G207500, Sobic.009G006300, Sobic.002G242600, Sobic.002G370200, Sobic.002G396600, Sobic.003G123950, Sobic.003G063600, Sobic.006G265300, Sobic.002G097100, Sobic.002G136800, Sobic.003G259200, Sobic.003G039900, Sobic.001G016350, Sobic.002G063800, Sobic.004G003401,
Sobic.001G025900, Sobic.006G050100, Sobic.005G006900, Sobic.010G185850, Sobic.004G022600, Sobic.004G350900, Sobic.001G502000, Sobic.008G101900, Sobic.003G025100, Sobic.002G282400, Sobic.002G051750, Sobic.003G202800, Sobic.001G338800, Sobic.006G005200, Sobic.002G417300, Sobic.002G088300, Sobic.002G247900, Sobic.002G033600, Sobic.006G078800, Sobic.009G052800, Sobic.010G275700, Sobic.010G209900, Sobic.004G209300, Sobic.010G165500, Sobic.002G401100,
Sobic.002G162701, Sobic.003G174200, Sobic.003G081000, Sobic.002G301000, Sobic.007G042900, Sobic.004G007100, Sobic.007G008500, Sobic.001G158966, Sobic.004G157100, Sobic.001G300750, Sobic.004G143100, Sobic.008G106600, Sobic.004G125900, Sobic.003G026300, Sobic.007G002600, Sobic.010G010700, Sobic.008G188100, Sobic.004G180100, Sobic.002G399100, Sobic.007G189900, Sobic.010G052300, Sobic.003G203400, Sobic.006G017332, Sobic.002G388700, Sobic.007G164200,
Sobic.003G270500, Sobic.009G217000, Sobic.003G124750, Sobic.002G286100, Sobic.005G089000, Sobic.010G178500, Sobic.005G165632, Sobic.001G234733, Sobic.001G457400, Sobic.008G136500, Sobic.008G160000, Sobic.009G185000, Sobic.004G207900, Sobic.005G166100, Sobic.003G303200, Sobic.010G226500, Sobic.002G148851, Sobic.007G052600, Sobic.004G149200, Sobic.006G207600, Sobic.004G168700, Sobic.004G004300, Sobic.002G160300, Sobic.010G183900, Sobic.008G088854

Regulon: Sobic.010G021200 targets
